Urea cycle in Xylona heveae TC161

Class: Nitrogen metabolism. Proteins placed by automatic annotation (unreviewed entries).

Sub-pathway: L-ornithine and urea from L-arginine
Step 1 of 1: arginase (EC 3.5.3.1). Genes: L228DRAFT_286170 (A0A164ZCH5), L228DRAFT_209326 (A0A165ICR5)
  L-arginine + H2O = urea + L-ornithine [RHEA:20569]
